Organism: Agaricicola taiwanensis. Proteins placed by automatic annotation (unreviewed entries).

Sub-pathway: AMP from ADP
Step 1 of 1: adenylate kinase (EC 2.7.4.3). Genes: adk (GCM10007276_25830, A0A8J3DVD9)
  AMP + ATP = 2 ADP [RHEA:12973]

Sub-pathway: AMP from adenine
Step 1 of 1: adenine phosphoribosyltransferase (EC 2.4.2.7). Genes: apt (GCM10007276_16720, A0A8J2VWN3)
  AMP + diphosphate = 5-phospho-alpha-D-ribose 1-diphosphate + adenine [RHEA:16609]

Pathway: AMP biosynthesis via salvage pathway (purine metabolism) in Agaricicola taiwanensis.
